A KEGG organism pathway
Organism: Fluviicola taffensis (Prokaryotes > Bacteria > Bacteroidota > Fluviicola)
Projected from a reference pathway through KEGG orthologs, so not all of it need apply to this organism.

## Genes
  Fluta_R0033: 16S ribosomal RNA [K01977]
  Fluta_R0038: 16S ribosomal RNA [K01977]
  Fluta_R0036: 23S ribosomal RNA [K01980]
  Fluta_R0040: 23S ribosomal RNA [K01980]
  Fluta_R0037: 5S ribosomal RNA [K01985]
  Fluta_R0041: 5S ribosomal RNA [K01985]
  Fluta_3334: SSU ribosomal protein S1P [K02945]
  Fluta_2475: SSU ribosomal protein S2P [K02967]
  Fluta_0773: SSU ribosomal protein S3P [K02982]
  Fluta_0754: SSU ribosomal protein S4P [K02986]
  Fluta_0762: SSU ribosomal protein S5P [K02988]
  Fluta_1002: SSU ribosomal protein S6P [K02990]
  Fluta_0782: SSU ribosomal protein S7P [K02992]
  Fluta_0765: SSU ribosomal protein S8P [K02994]
  Fluta_2474: SSU ribosomal protein S9P [K02996]
  Fluta_0780: SSU ribosomal protein S10P [K02946]
  Fluta_0755: SSU ribosomal protein S11P [K02948]
  Fluta_0783: SSU ribosomal protein S12P [K02950]
  Fluta_0756: SSU ribosomal protein S13P [K02952]
  Fluta_0766: SSU ribosomal protein S14P [K02954]
  Fluta_2374: SSU ribosomal protein S15P [K02956]
  Fluta_3982: 30S ribosomal protein S16 [K02959]
  Fluta_0770: SSU ribosomal protein S17P [K02961]
  Fluta_1003: SSU ribosomal protein S18P [K02963]
  Fluta_0775: SSU ribosomal protein S19P [K02965]
  Fluta_3561: SSU ribosomal protein S20P [K02968]
  Fluta_2150: SSU ribosomal protein S21P [K02970]
  Fluta_3593: hypothetical protein [K19033]
  Fluta_2157: LSU ribosomal protein L1P [K02863]
  Fluta_0776: LSU ribosomal protein L2P [K02886]
  Fluta_0779: LSU ribosomal protein L3P [K02906]
  Fluta_0778: LSU ribosomal protein L4P [K02926]
  Fluta_0767: LSU ribosomal protein L5P [K02931]
  Fluta_0764: LSU ribosomal protein L6P [K02933]
  Fluta_1004: LSU ribosomal protein L9P [K02939]
  Fluta_2158: LSU ribosomal protein L10P [K02864]
  Fluta_2156: LSU ribosomal protein L11P [K02867]
  Fluta_2159: LSU ribosomal protein L12P [K02935]
  Fluta_2473: LSU ribosomal protein L13P [K02871]
  Fluta_0769: LSU ribosomal protein L14P [K02874]
  Fluta_0760: LSU ribosomal protein L15P [K02876]
  Fluta_0772: LSU ribosomal protein L16P [K02878]
  Fluta_0752: LSU ribosomal protein L17P [K02879]
  Fluta_0763: LSU ribosomal protein L18P [K02881]
  Fluta_3099: LSU ribosomal protein L19P [K02884]
  Fluta_0288: LSU ribosomal protein L20P [K02887]
  Fluta_1952: LSU ribosomal protein L21P [K02888]
  Fluta_0774: LSU ribosomal protein L22P [K02890]
  Fluta_0777: LSU ribosomal protein L23P [K02892]
  Fluta_0768: LSU ribosomal protein L24P [K02895]
  Fluta_1224: 50S ribosomal protein L25 [K02897]
  Fluta_1953: LSU ribosomal protein L27P [K02899]
  Fluta_2697: LSU ribosomal protein L28P [K02902]
  Fluta_0771: LSU ribosomal protein L29P [K02904]
  Fluta_0761: LSU ribosomal protein L30P [K02907]
  Fluta_3160: LSU ribosomal protein L31P [K02909]
  Fluta_1249: LSU ribosomal protein L32P [K02911]
  Fluta_2698: LSU ribosomal protein L33P [K02913]
  Fluta_2824: LSU ribosomal protein L34P [K02914]
  Fluta_0289: LSU ribosomal protein L35P [K02916]
  Fluta_0757: LSU ribosomal protein L36P [K02919]

This pathway is Ribosome - Fluviicola taffensis.
KEGG pathway fte03010
Class: Genetic Information Processing > Translation
